A KEGG organism pathway
Organism: Nostoc sphaeroides (Prokaryotes > Bacteria > Cyanobacteriota > Nostoc)
The steps and any description are KEGG's general ones. This genome's genes are matched to them by orthology.

[Genes]
- GXM_03284: dnaE, DNA polymerase III subunit alpha [K02337; EC 2.7.7.7]
- GXM_06121: dnaE, DNA polymerase III subunit alpha [K02337; EC 2.7.7.7]
- GXM_06612: dnaX, DNA polymerase III subunit gamma/tau [K02343; EC 2.7.7.7]
- GXM_07339: dnaX, DNA polymerase III subunit gamma/tau [K02343; EC 2.7.7.7]
- GXM_06486: holB, DNA polymerase III subunit delta' [K02341; EC 2.7.7.7]
- GXM_07350: holB, DNA polymerase III subunit delta' [K02341; EC 2.7.7.7]
- GXM_00279: holA, DNA polymerase III subunit delta [K02340; EC 2.7.7.7]
- GXM_08446: holA, DNA polymerase III subunit delta [K02340; EC 2.7.7.7]
- GXM_07349: holA, DNA polymerase III subunit delta [K02340; EC 2.7.7.7]
- GXM_00049: dnaN, DNA polymerase III subunit beta [K02338; EC 2.7.7.7]
- GXM_07337: dnaN, DNA polymerase III subunit beta [K02338; EC 2.7.7.7]
- GXM_10403: dnaB, replicative DNA helicase [K02314; EC 5.6.2.3]
- GXM_09940: dnaB, replicative DNA helicase [K02314; EC 5.6.2.3]
- GXM_10143: dnaB, replicative DNA helicase [K02314; EC 5.6.2.3]
- GXM_02762: dnaB, replicative DNA helicase [K02314; EC 5.6.2.3]
- GXM_08025: dnaB, replicative DNA helicase [K02314; EC 5.6.2.3]
- GXM_07064: dnaB, replicative DNA helicase [K02314; EC 5.6.2.3]
- GXM_08274: dnaB, replicative DNA helicase [K02314; EC 5.6.2.3]
- GXM_08699: dnaB, replicative DNA helicase [K02314; EC 5.6.2.3]
- GXM_04108: dnaG, DNA primase [K02316; EC 2.7.7.101]
- GXM_01041: ssb, single-strand DNA-binding protein [K03111]
- GXM_00547: rnhA, ribonuclease HI [K03469; EC 3.1.26.4]
- GXM_03073: rnhB, ribonuclease HII [K03470; EC 3.1.26.4]
- GXM_06466: DNA ligase (NAD+) [K01972; EC 6.5.1.2]

This pathway is DNA replication - Nostoc sphaeroides.
KEGG pathway nsh03030
Class: Genetic Information Processing > Replication and repair
